Organism: Homo sapiens

Components:
AP4M1 (AP-4 complex subunit mu-1, UniProt O00189)
CLEC4G (C-type lectin domain family 4 member G, UniProt Q6UXB4)
TEPSIN (AP-4 complex accessory subunit Tepsin, UniProt Q96N21)
SUV39H2 (Histone-lysine N-methyltransferase SUV39H2, UniProt Q9H5I1)
DISC1 (Disrupted in schizophrenia 1 protein, UniProt Q9NRI5)
AP4E1 (AP-4 complex subunit epsilon-1, UniProt Q9UPM8)
AP4S1 (AP-4 complex subunit sigma-1, UniProt Q9Y587)
AP4B1 (AP-4 complex subunit beta-1, UniProt Q9Y6B7)

hu.MAP: huMAP3_12927.1
Evidence: machine learning method evidence used in automatic assertion (ECO:0008004)

Complex: Predicted complex AP4B1-AP4E1-AP4M1-AP4S1 and others
Complex Portal accession: CPX-14141